Molybdopterin biosynthesis in Streptomyces ipomoeae 91-03

Class: Cofactor biosynthesis. Proteins placed by automatic annotation (unreviewed entries).

Member: molybdopterin molybdotransferase (EC 2.10.1.1). Genes: STRIP9103_04871 (L1KJM8), STRIP9103_03884 (L1L837)
  adenylyl-molybdopterin + molybdate = Mo-molybdopterin + AMP + H(+) [RHEA:35047]
Member: GTP 3',8-cyclase (EC 4.1.99.22). Genes: moaA (STRIP9103_01910, L1KII6)
  GTP + AH2 + S-adenosyl-L-methionine = (8S)-3',8-cyclo-7,8-dihydroguanosine 5'-triphosphate + 5'-deoxyadenosine + L-methionine + A + H(+) [RHEA:49576]
Member: cyclic pyranopterin monophosphate synthase (EC 4.6.1.17). Genes: moaC (STRIP9103_03883, L1L875)
  (8S)-3',8-cyclo-7,8-dihydroguanosine 5'-triphosphate = cyclic pyranopterin phosphate + diphosphate [RHEA:49580]
Other members. Genes: STRIP9103_03882 (L1L824)
